One subsystem of EMBL GEMs Tetrasphaera australiensis Ben110, a genome-scale metabolic model of Tetrasphaera australiensis Ben110: 28 reactions and 16 genes.
The model file names no subsystems; reactions are grouped by the subsystem or pathway that their identifiers have in BiGG, VMH, KEGG or MetaCyc, so a group may be only a fragment of its pathway.

1. 4 aminobutyrate reversible transport in via proton symport
   4-Aminobutanoate [extracellular space] + H+ [extracellular space] <=> 4-Aminobutanoate [cytosol] + H+ [cytosol]
   Genes: WP_048694912.1

2. Acetaldehyde reversible transport
   Acetaldehyde [extracellular space] <=> Acetaldehyde [cytosol]
   Genes: none (spontaneous)

3. L arganine reversible transport via proton symport
   L-Arginine [extracellular space] + H+ [extracellular space] => L-Arginine [cytosol] + H+ [cytosol]
   Genes: WP_048698233.1

4. Benzoate transport (diffusion)
   Benzoate [extracellular space] <=> Benzoate [cytosol]
   Genes: none (spontaneous)

5. Lysine/Cadaverine antiporter
   1,5-Diaminopentane [cytosol] + H+ [extracellular space] + L-Lysine [extracellular space] => H+ [cytosol] + L-Lysine [cytosol] + 1,5-Diaminopentane [extracellular space]

6. CO2 transporter via diffusion
   CO2 [extracellular space] <=> CO2 [cytosol]
   Genes: none (spontaneous)

7. Deoxyadenosine transport in via proton symport
   Deoxyadenosine [extracellular space] + H+ [extracellular space] => Deoxyadenosine [cytosol] + H+ [cytosol]
   Genes: WP_083433768.1

8. D lactate transport via proton symport
   H+ [extracellular space] + D-Lactate [extracellular space] <=> H+ [cytosol] + D-Lactate [cytosol]
   Genes: WP_048699490.1

9. Deoxyribose transport via ABC system
   ATP [cytosol] + H2O [cytosol] + Deoxyribose [extracellular space] => ADP [cytosol] + H+ [cytosol] + Phosphate [cytosol] + Deoxyribose [cytosol]

10. Ethanolamine transport via diffusion  extracellular
   Ethanolamine [extracellular space] <=> Ethanolamine [cytosol]

11. L-fucose transport via proton symport
   L-Fucose [extracellular space] + H+ [extracellular space] <=> L-Fucose [cytosol] + H+ [cytosol]
   Genes: WP_083433975.1

12. Glycolate transport via proton symport, reversible
   Glycolate [extracellular space] + H+ [extracellular space] <=> Glycolate [cytosol] + H+ [cytosol]
   Genes: WP_048699490.1

13. Guanosine transport in via proton symport
   Guanosine [extracellular space] + H+ [extracellular space] => Guanosine [cytosol] + H+ [cytosol]
   Genes: WP_083433768.1

14. Guanine reversible transport via proton symport
   Guanine [extracellular space] + H+ [extracellular space] => Guanine [cytosol] + H+ [cytosol]
   Genes: WP_048698574.1

15. H2O transport via diffusion
   H2O [extracellular space] <=> H2O [cytosol]
   Genes: WP_048694070.1 (can also be spontaneous)

16. H2St
   Hydrogen sulfide [extracellular space] <=> Hydrogen sulfide [cytosol]
   Genes: none (spontaneous)

17. Hypoxanthine reversible transport via proton symport
   H+ [extracellular space] + Hypoxanthine [extracellular space] => H+ [cytosol] + Hypoxanthine [cytosol]
   Genes: WP_048698574.1

18. Potassium reversible transport  via proton symport
   H+ [extracellular space] + Potassium [extracellular space] => H+ [cytosol] + Potassium [cytosol]
   Genes: WP_048695775.1 or WP_048696168.1

19. L lactate reversible transport via proton symport
   H+ [extracellular space] + L-Lactate [extracellular space] <=> H+ [cytosol] + L-Lactate [cytosol]
   Genes: WP_048699490.1

20. Melibiose transport in via symport
   H+ [extracellular space] + Melibiose [extracellular space] => H+ [cytosol] + Melibiose [cytosol]
   Genes: WP_048693821.1

21. Sodium proton antiporter  HNA is 11
   Sodium [cytosol] + H+ [extracellular space] => H+ [cytosol] + Sodium [extracellular space]
   Genes: WP_048695241.1 or WP_048695532.1

22. Ammonia reversible transport
   Ammonium [extracellular space] <=> Ammonium [cytosol]
   Genes: WP_048696760.1 (can also be spontaneous)

23. NMN permease
   NMN [extracellular space] => NMN [cytosol]
   Genes: WP_048693994.1

24. O2 transport  diffusion
   O2 [extracellular space] <=> O2 [cytosol]
   Genes: none (spontaneous)

25. Pantothenate reversible transport via proton symport
   H+ [extracellular space] + (R)-Pantothenate [extracellular space] <=> H+ [cytosol] + (R)-Pantothenate [cytosol]
   Genes: WP_048696962.1

26. Pyridoxine transport via diffusion
   Pyridoxine [extracellular space] <=> Pyridoxine [cytosol]

27. Spermidine transport out via proton antiport
   Spermidine [cytosol] + H+ [extracellular space] => H+ [cytosol] + Spermidine [extracellular space]
   Genes: WP_048696234.1

28. Xanthosine transport in via proton symport
   H+ [extracellular space] + Xanthosine [extracellular space] <=> H+ [cytosol] + Xanthosine [cytosol]
   Genes: WP_083433768.1

Genes: WP_048694912.1, WP_048698233.1, WP_083433768.1, WP_048699490.1, WP_083433975.1, WP_048698574.1, WP_048694070.1, WP_048695775.1, WP_048696168.1, WP_048693821.1, WP_048695241.1, WP_048695532.1, WP_048696760.1, WP_048693994.1, WP_048696962.1, WP_048696234.1

Subsystem: Transport, extracellular